L-lysine biosynthesis via DAP pathway in Mycolicibacterium diernhoferi

Class: Amino-acid biosynthesis. Proteins placed by automatic annotation (unreviewed entries).

Sub-pathway: (S)-tetrahydrodipicolinate from L-aspartate
Step 1 of 4: aspartate kinase (EC 2.7.2.4). Genes: CRI78_20275 (A0A1Q4H5G5)
  L-aspartate + ATP = 4-phospho-L-aspartate + ADP [RHEA:23776]
Step 2 of 4: aspartate-semialdehyde dehydrogenase (EC 1.2.1.11). Genes: asd (CRI78_20270, A0A1Q4H562)
  L-aspartate 4-semialdehyde + phosphate + NADP(+) = 4-phospho-L-aspartate + NADPH + H(+) [RHEA:24284]
Step 3 of 4: 4-hydroxy-tetrahydrodipicolinate synthase (EC 4.3.3.7). Genes: dapA (CRI78_24720, A0A1Q4HAP2)
  L-aspartate 4-semialdehyde + pyruvate = (2S,4S)-4-hydroxy-2,3,4,5-tetrahydrodipicolinate + H2O + H(+) [RHEA:34171]
Step 4 of 4: 4-hydroxy-tetrahydrodipicolinate reductase (EC 1.17.1.8). Genes: dapB (CRI78_24665, A0A1Q4HAN3)
  (S)-2,3,4,5-tetrahydrodipicolinate + NADP(+) + H2O = (2S,4S)-4-hydroxy-2,3,4,5-tetrahydrodipicolinate + NADPH + H(+) [RHEA:35331]
  (S)-2,3,4,5-tetrahydrodipicolinate + NAD(+) + H2O = (2S,4S)-4-hydroxy-2,3,4,5-tetrahydrodipicolinate + NADH + H(+) [RHEA:35323]

Sub-pathway: LL-2,6-diaminopimelate from (S)-tetrahydrodipicolinate (succinylase route)
Step 1 of 3: 2,3,4,5-tetrahydropyridine-2,6-dicarboxylate N-succinyltransferase (EC 2.3.1.117). Genes: dapD (CRI78_07255, A0A1Q4H775)
  (S)-2,3,4,5-tetrahydrodipicolinate + succinyl-CoA + H2O = (S)-2-succinylamino-6-oxoheptanedioate + CoA [RHEA:17325]
Step 3 of 3: succinyl-diaminopimelate desuccinylase (EC 3.5.1.18). Genes: CRI78_20705 (A0A1Q4HIH1)
  N-succinyl-(2S,6S)-2,6-diaminopimelate + H2O = (2S,6S)-2,6-diaminopimelate + succinate [RHEA:22608]

Sub-pathway: DL-2,6-diaminopimelate from LL-2,6-diaminopimelate
Step 1 of 1: diaminopimelate epimerase (EC 5.1.1.7). Genes: dapF (CRI78_08260, A0A1Q4HB16)
  (2S,6S)-2,6-diaminopimelate = meso-2,6-diaminopimelate [RHEA:15393]

Sub-pathway: L-lysine from DL-2,6-diaminopimelate
Step 1 of 1: diaminopimelate decarboxylase (EC 4.1.1.20). Genes: lysA (CRI78_11640, A0A2A7NVY6)
  meso-2,6-diaminopimelate + H(+) = L-lysine + CO2 [RHEA:15101]
